DUMP biosynthesis in Sporothrix schenckii ATCC 58251

Class: Pyrimidine metabolism. Proteins placed by automatic annotation (unreviewed entries).

Sub-pathway: dUMP from dCTP (dUTP route)
Step 2 of 2: dUTP diphosphatase (EC 3.6.1.23). Genes: HMPREF1624_01360 (U7Q7P7)
  dUTP + H2O = dUMP + diphosphate + H(+) [RHEA:10248]
